# Pantothenate and CoA biosynthesis - Solenopsis invicta (red fire ant)
KEGG pathway soc00770
Organism: Solenopsis invicta (red fire ant) (Eukaryotes > Animals > Insects > Hymenoptera)
The steps and any description are KEGG's general ones. This genome's genes are matched to them by orthology.
Class: Metabolism > Metabolism of cofactors and vitamins

[Coenzyme A biosynthesis, pantothenate => CoA (module M00120, complete in this genome)]
1. Pantothenate => D-4'-Phosphopantothenate. ATP + Pantothenate <=> ADP + D-4'-Phosphopantothenate (R03018, EC 2.7.1.33). Catalysed by type II pantothenate kinase: fbl (105199314).
2. D-4'-Phosphopantothenate => (R)-4'-Phosphopantothenoyl-L-cysteine. ATP + D-4'-Phosphopantothenate + L-Cysteine <=> AMP + Diphosphate + (R)-4'-Phosphopantothenoyl-L-cysteine (R04230, EC 6.3.2.51). Catalysed by phosphopantothenate---cysteine ligase (ATP): Ppcs (105205708).
3. (R)-4'-Phosphopantothenoyl-L-cysteine => Pantetheine 4'-phosphate. (R)-4'-Phosphopantothenoyl-L-cysteine <=> Pantetheine 4'-phosphate + CO2 (R03269, EC 4.1.1.36). Catalysed by phosphopantothenoylcysteine decarboxylase: Ppcdc (105199220).
4. Pantetheine 4'-phosphate <=> Dephospho-CoA. ATP + Pantetheine 4'-phosphate <=> Diphosphate + Dephospho-CoA (R03035, EC 2.7.7.3). Catalysed by phosphopantetheine adenylyltransferase / dephospho-CoA kinase: Ppat-Dpck (105208094).
5. Dephospho-CoA => CoA. ATP + Dephospho-CoA <=> ADP + CoA (R00130, EC 2.7.1.24). Catalysed by phosphopantetheine adenylyltransferase / dephospho-CoA kinase: Ppat-Dpck.

[Pyrimidine degradation, uracil => beta-alanine, thymine => 3-aminoisobutanoate (module M00046, complete in this genome)]
1. Uracil <=> 5,6-Dihydrouracil. 5,6-Dihydrouracil + NADP+ <=> Uracil + NADPH + H+ (R00978, EC 1.3.1.2). Catalysed by dihydropyrimidine dehydrogenase (NADP+): su(r) (105204110).
2. 5,6-Dihydrouracil => 3-Ureidopropionate. 5,6-Dihydrouracil + H2O <=> 3-Ureidopropionate (R02269, EC 3.5.2.2). Catalysed by dihydropyrimidinase: CRMP (105204668).
3. 3-Ureidopropionate => beta-Alanine. 3-Ureidopropionate + H2O <=> beta-Alanine + CO2 + Ammonia (R00905, EC 3.5.1.6). Catalysed by beta-ureidopropionase: pyd3 (105200872).
4. New starting compound: Thymine => (R)-5,6-Dihydrothymine. (R)-5,6-Dihydrothymine + NADP+ <=> Thymine + NADPH + H+ (R01415, EC 1.3.1.2). Catalysed by dihydropyrimidine dehydrogenase (NADP+): su(r).
5. (R)-5,6-Dihydrothymine => (R)-3-Ureidoisobutyrate. (R)-5,6-Dihydrothymine + H2O <=> (R)-3-Ureidoisobutyrate (R03055, EC 3.5.2.2). Catalysed by dihydropyrimidinase: CRMP.
6. (R)-3-Ureidoisobutyrate => (R)-3-Amino-2-methylpropanoate. (R)-3-Ureidoisobutyrate + H2O <=> (R)-3-Amino-2-methylpropanoate + CO2 + Ammonia (R04666, EC 3.5.1.6). Catalysed by beta-ureidopropionase: pyd3.

[Further reactions]
- L-Aspartate => beta-Alanine. L-Aspartate <=> beta-Alanine + CO2 (R00489, EC 4.1.1.11). Catalysed by sulfinoalanine decarboxylase / aspartate 1-decarboxylase: black (105202384), 105203082.
- 3-Aminopropanal => beta-Alanine. 3-Aminopropanal + NAD+ + H2O <=> beta-Alanine + NADH + H+ (R00904, EC 1.2.1.3). Catalysed by aldehyde dehydrogenase (NAD+): 105192904, Aldh (105197432).
- CoA + Apo-[acyl-carrier protein] => Acyl-carrier protein + Adenosine 3',5'-bisphosphate. CoA + Apo-[acyl-carrier protein] <=> Adenosine 3',5'-bisphosphate + Acyl-carrier protein (R01625, EC 2.7.8.-). Catalysed by 4'-phosphopantetheinyl transferase: 113003425.
- Pantetheine => Pantetheine 4'-phosphate. ATP + Pantetheine <=> ADP + Pantetheine 4'-phosphate (R02971, EC 2.7.1.33). Catalysed by type II pantothenate kinase: fbl.
- N-((R)-Pantothenoyl)-L-cysteine => (R)-4'-Phosphopantothenoyl-L-cysteine. ATP + N-((R)-Pantothenoyl)-L-cysteine <=> ADP + (R)-4'-Phosphopantothenoyl-L-cysteine (R04391, EC 2.7.1.33). Catalysed by type II pantothenate kinase: fbl.

[Modules complete in this genome]
- Pyrimidine degradation, uracil => beta-alanine, thymine => 3-aminoisobutanoate (M00046)
- Coenzyme A biosynthesis, pantothenate => CoA (M00120)
